A KEGG organism pathway
Organism: Acinetobacter chenhuanii (Prokaryotes > Bacteria > other Gammaproteobacteria > Acinetobacter)
Genes are placed on KEGG's reference pathway by orthology. The organism may not use every step.
Only part of this genome's gene assignments is listed here.

[Reactions]
- L-Tyrosine => L-Tyrosyl-tRNA(Tyr). ATP + L-Tyrosine + tRNA(Tyr) <=> AMP + Diphosphate + L-Tyrosyl-tRNA(Tyr) (R02918, EC 6.1.1.1). Catalysed by tyrosyl-tRNA synthetase: tyrS (ABLB96_02560).
- L-Arginine => L-Arginyl-tRNA(Arg). ATP + L-Arginine + tRNA(Arg) <=> AMP + Diphosphate + L-Arginyl-tRNA(Arg) (R03646, EC 6.1.1.19). Catalysed by arginyl-tRNA synthetase: argS (ABLB96_03435).
- L-Asparaginyl-tRNA(Asn) => L-Aspartyl-tRNA(Asn). L-Asparaginyl-tRNA(Asn) + L-Glutamate + Orthophosphate + ADP <=> L-Aspartyl-tRNA(Asn) + L-Glutamine + ATP + H2O (R04212, EC 6.3.5.6). Catalysed by aspartyl-tRNA(Asn)/glutamyl-tRNA(Gln) amidotransferase subunit B: gatB (ABLB96_17525); aspartyl-tRNA(Asn)/glutamyl-tRNA(Gln) amidotransferase subunit C: gatC (ABLB96_17515).
- L-Cysteine => L-Cysteinyl-tRNA(Cys). ATP + L-Cysteine + tRNA(Cys) <=> AMP + Diphosphate + L-Cysteinyl-tRNA(Cys) (R03650, EC 6.1.1.16). Catalysed by cysteinyl-tRNA synthetase: cysS (ABLB96_08755).
- Glutaminyl-tRNA => L-Glutamyl-tRNA(Gln). Glutaminyl-tRNA + L-Glutamate + Orthophosphate + ADP <=> L-Glutamyl-tRNA(Gln) + L-Glutamine + ATP + H2O (R03905, EC 6.3.5.7). Catalysed by aspartyl-tRNA(Asn)/glutamyl-tRNA(Gln) amidotransferase subunit B: gatB; aspartyl-tRNA(Asn)/glutamyl-tRNA(Gln) amidotransferase subunit C: gatC.
- Glycine => Glycyl-tRNA(Gly). ATP + Glycine + tRNA(Gly) <=> AMP + Diphosphate + Glycyl-tRNA(Gly) (R03654, EC 6.1.1.14). Catalysed by glycyl-tRNA synthetase alpha chain: glyQ (ABLB96_00735); glycyl-tRNA synthetase beta chain: glyS (ABLB96_00740).
- L-Isoleucine => L-Isoleucyl-tRNA(Ile). ATP + L-Isoleucine + tRNA(Ile) <=> AMP + Diphosphate + L-Isoleucyl-tRNA(Ile) (R03656, EC 6.1.1.5). Catalysed by isoleucyl-tRNA synthetase: ileS (ABLB96_02825).
- L-Leucine => L-Leucyl-tRNA. ATP + L-Leucine + tRNA(Leu) <=> AMP + Diphosphate + L-Leucyl-tRNA (R03657, EC 6.1.1.4). Catalysed by leucyl-tRNA synthetase: leuS (ABLB96_05415).
- L-Lysine => L-Lysyl-tRNA. ATP + L-Lysine + tRNA(Lys) <=> AMP + Diphosphate + L-Lysyl-tRNA (R03658, EC 6.1.1.6). Catalysed by lysyl-tRNA synthetase, class II: lysS (ABLB96_07610).
- L-Methionyl-tRNA + 10-Formyltetrahydrofolate <=> Tetrahydrofolate + N-Formylmethionyl-tRNA (R03940, EC 2.1.2.9). Catalysed by methionyl-tRNA formyltransferase: fmt (ABLB96_02500).
- L-Phenylalanine => L-Phenylalanyl-tRNA(Phe). ATP + L-Phenylalanine + tRNA(Phe) <=> AMP + Diphosphate + L-Phenylalanyl-tRNA(Phe) (R03660, EC 6.1.1.20). Catalysed by phenylalanyl-tRNA synthetase alpha chain: pheS (ABLB96_05735); phenylalanyl-tRNA synthetase beta chain: pheT (ABLB96_05740).
- L-Proline => L-Prolyl-tRNA(Pro). ATP + L-Proline + tRNA(Pro) <=> AMP + Diphosphate + L-Prolyl-tRNA(Pro) (R03661, EC 6.1.1.15). Catalysed by prolyl-tRNA synthetase: ABLB96_17720.
- L-Serine => L-Seryl-tRNA(Ser). ATP + L-Serine + tRNA(Ser) <=> AMP + Diphosphate + L-Seryl-tRNA(Ser) (R03662, EC 6.1.1.11). Catalysed by seryl-tRNA synthetase: serS (ABLB96_17225).
- L-Threonine => L-Threonyl-tRNA(Thr). ATP + L-Threonine + tRNA(Thr) <=> AMP + Diphosphate + L-Threonyl-tRNA(Thr) (R03663, EC 6.1.1.3). Catalysed by threonyl-tRNA synthetase: thrS (ABLB96_05680).
- L-Tryptophan => L-Tryptophanyl-tRNA(Trp). ATP + L-Tryptophan + tRNA(Trp) <=> AMP + Diphosphate + L-Tryptophanyl-tRNA(Trp) (R03664, EC 6.1.1.2). Catalysed by tryptophanyl-tRNA synthetase: trpS (ABLB96_17095).
- L-Aspartate => L-Aspartyl-tRNA(Asp). tRNA(Asp) + L-Aspartate + ATP <=> L-Aspartyl-tRNA(Asp) + Diphosphate + AMP (R05577, EC 6.1.1.12). Catalysed by aspartyl-tRNA synthetase: aspS (ABLB96_18095).
- L-Glutamate => L-Glutamyl-tRNA(Glu). tRNA(Glu) + L-Glutamate + ATP <=> L-Glutamyl-tRNA(Glu) + Diphosphate + AMP (R05578, EC 6.1.1.17). Catalysed by glutamyl-tRNA synthetase: gltX (ABLB96_01180).
- L-Serine => L-Seryl-tRNA(Sec). ATP + L-Serine + tRNA(Sec) <=> AMP + Diphosphate + L-Seryl-tRNA(Sec) (R08218, EC 6.1.1.11). Catalysed by seryl-tRNA synthetase: serS.

[Other genes on the map]
- ABLB96_06710: tRNA-Gln [K14223]
- ABLB96_14190: tRNA-Trp [K14235]
- ABLB96_14200: tRNA-Trp [K14235]

The pathway described above: Aminoacyl-tRNA biosynthesis - Acinetobacter chenhuanii
KEGG pathway achu00970
Class: Genetic Information Processing > Translation
